IMP biosynthesis via de novo pathway in Muricoccus roseus

Class: Purine metabolism. Proteins placed by automatic annotation (unreviewed entries).

Sub-pathway: IMP from 5-formamido-1-(5-phospho-D-ribosyl)imidazole-4-carboxamide
Step 1 of 1: IMP cyclohydrolase (EC 3.5.4.10); phosphoribosylaminoimidazolecarboxamide formyltransferase (EC 2.1.2.3). Genes: purH (SAMN02745194_00924, A0A1M6DF35)
  IMP + H2O = 5-formamido-1-(5-phospho-D-ribosyl)imidazole-4-carboxamide [RHEA:18445]
  (6R)-10-formyltetrahydrofolate + 5-amino-1-(5-phospho-beta-D-ribosyl)imidazole-4-carboxamide = 5-formamido-1-(5-phospho-D-ribosyl)imidazole-4-carboxamide + (6S)-5,6,7,8-tetrahydrofolate [RHEA:22192]

Sub-pathway: N(1)-(5-phospho-D-ribosyl)glycinamide from 5-phospho-alpha-D-ribose 1-diphosphate
Step 1 of 2: amidophosphoribosyltransferase (EC 2.4.2.14). Genes: purF (SAMN02745194_00096, A0A1M6AEU9)
  5-phospho-beta-D-ribosylamine + L-glutamate + diphosphate = 5-phospho-alpha-D-ribose 1-diphosphate + L-glutamine + H2O [RHEA:14905]
Step 2 of 2: phosphoribosylamine--glycine ligase (EC 6.3.4.13). Genes: purD (SAMN02745194_03898, A0A1M6NTG3)
  5-phospho-beta-D-ribosylamine + glycine + ATP = N(1)-(5-phospho-beta-D-ribosyl)glycinamide + ADP + phosphate + H(+) [RHEA:17453]

Sub-pathway: N(2)-formyl-N(1)-(5-phospho-D-ribosyl)glycinamide from N(1)-(5-phospho-D-ribosyl)glycinamide (10-formyl THF route)
Step 1 of 1: phosphoribosylglycinamide formyltransferase 1 (EC 2.1.2.2). Genes: purN (SAMN02745194_03444, A0A1M6MDP3)
  N(1)-(5-phospho-beta-D-ribosyl)glycinamide + (6R)-10-formyltetrahydrofolate = N(2)-formyl-N(1)-(5-phospho-beta-D-ribosyl)glycinamide + (6S)-5,6,7,8-tetrahydrofolate + H(+) [RHEA:15053]

Sub-pathway: 5-amino-1-(5-phospho-D-ribosyl)imidazole from N(2)-formyl-N(1)-(5-phospho-D-ribosyl)glycinamide
Step 1 of 2: phosphoribosylformylglycinamidine synthase (EC 6.3.5.3). Genes: purS (SAMN02745194_04324, A0A1M6Q874), purL (SAMN02745194_04335, A0A1M6Q901)
  N(2)-formyl-N(1)-(5-phospho-beta-D-ribosyl)glycinamide + L-glutamine + ATP + H2O = 2-formamido-N(1)-(5-O-phospho-beta-D-ribosyl)acetamidine + L-glutamate + ADP + phosphate + H(+) [RHEA:17129]
Step 1 of 2: phosphoribosylformylglycinamidine synthase (EC 6.3.5.3); glutaminase (EC 3.5.1.2). Genes: purQ (SAMN02745194_04326, A0A1M6Q821)
  N(2)-formyl-N(1)-(5-phospho-beta-D-ribosyl)glycinamide + L-glutamine + ATP + H2O = 2-formamido-N(1)-(5-O-phospho-beta-D-ribosyl)acetamidine + L-glutamate + ADP + phosphate + H(+) [RHEA:17129]
  L-glutamine + H2O = L-glutamate + NH4(+) [RHEA:15889]
Step 2 of 2: phosphoribosylformylglycinamidine cyclo-ligase (EC 6.3.3.1). Genes: purM (SAMN02745194_03443, A0A1M6MD87)
  2-formamido-N(1)-(5-O-phospho-beta-D-ribosyl)acetamidine + ATP = 5-amino-1-(5-phospho-beta-D-ribosyl)imidazole + ADP + phosphate + H(+) [RHEA:23032]

Sub-pathway: 5-amino-1-(5-phospho-D-ribosyl)imidazole-4-carboxylate from 5-amino-1-(5-phospho-D-ribosyl)imidazole (N5-CAIR route)
Step 1 of 2: 5-(carboxyamino)imidazole ribonucleotide synthase (EC 6.3.4.18). Genes: purK (SAMN02745194_00311, A0A1M6B0J7)
  5-amino-1-(5-phospho-beta-D-ribosyl)imidazole + hydrogencarbonate + ATP = 5-carboxyamino-1-(5-phospho-D-ribosyl)imidazole + ADP + phosphate + 2 H(+) [RHEA:19317]
Step 2 of 2: 5-(carboxyamino)imidazole ribonucleotide mutase (EC 5.4.99.18). Genes: purE (SAMN02745194_00310, A0A1M6AZU7)
  5-carboxyamino-1-(5-phospho-D-ribosyl)imidazole + H(+) = 5-amino-1-(5-phospho-D-ribosyl)imidazole-4-carboxylate [RHEA:13193]

Sub-pathway: 5-amino-1-(5-phospho-D-ribosyl)imidazole-4-carboxamide from 5-amino-1-(5-phospho-D-ribosyl)imidazole-4-carboxylate
Step 1 of 2: phosphoribosylaminoimidazolesuccinocarboxamide synthase (EC 6.3.2.6). Genes: purC (SAMN02745194_04323, A0A1M6Q7Z9)
  5-amino-1-(5-phospho-D-ribosyl)imidazole-4-carboxylate + L-aspartate + ATP = (2S)-2-[5-amino-1-(5-phospho-beta-D-ribosyl)imidazole-4-carboxamido]succinate + ADP + phosphate + 2 H(+) [RHEA:22628]
Step 2 of 2: adenylosuccinate lyase (EC 4.3.2.2). Genes: SAMN02745194_02470 (A0A1M6IZY9), SAMN02745194_04317 (A0A1M6Q7Q8)
  N(6)-(1,2-dicarboxyethyl)-AMP = fumarate + AMP [RHEA:16853]
  (2S)-2-[5-amino-1-(5-phospho-beta-D-ribosyl)imidazole-4-carboxamido]succinate = 5-amino-1-(5-phospho-beta-D-ribosyl)imidazole-4-carboxamide + fumarate [RHEA:23920]

Sub-pathway: formate from 10-formyl-5,6,7,8-tetrahydrofolate
Step 1 of 1: formyltetrahydrofolate deformylase (EC 3.5.1.10). Genes: purU (SAMN02745194_01184, A0A1M6EBV6)
  (6R)-10-formyltetrahydrofolate + H2O = (6S)-5,6,7,8-tetrahydrofolate + formate + H(+) [RHEA:19833]

Not placed at a step:
Other members. Genes: SAMN02745194_00861 (A0A1M6D984)
